# Porphyrin metabolism - Streptomyces angustmyceticus
KEGG pathway sanu00860
Organism: Streptomyces angustmyceticus (Prokaryotes > Bacteria > Actinomycetota > Streptomyces)
The steps and any description are KEGG's general ones. This genome's genes are matched to them by orthology.
Class: Metabolism > Metabolism of cofactors and vitamins

[Cobalamin biosynthesis, cobyrinate a,c-diamide => cobalamin (module M00122, complete in this genome)]
Step 1: Cob(II)yrinate a,c diamide => Adenosyl cobyrinate a,c diamide. 2 ATP + 2 Cob(II)yrinate a,c diamide + [Reduced NADPH---hemoprotein reductase] <=> 2 Triphosphate + 2 Adenosyl cobyrinate a,c diamide + [Oxidized NADPH---hemoprotein reductase] (R12184, EC 2.5.1.17). Catalysed by cob(I)alamin adenosyltransferase: K7396_11480; cob(I)alamin adenosyltransferase: cobO (K7396_27510).
Step 2: Adenosyl cobyrinate a,c diamide => Adenosyl cobyrinate hexaamide. Adenosyl cobyrinate a,c diamide + 4 L-Glutamine + 4 ATP + 4 H2O <=> Adenosyl cobyrinate hexaamide + 4 L-Glutamate + 4 Orthophosphate + 4 ADP (R05225, EC 6.3.5.10). Catalysed by adenosylcobyric acid synthase: K7396_27520.
Step 3: Adenosyl cobyrinate hexaamide => Adenosyl cobinamide. ATP + Adenosyl cobyrinate hexaamide + (R)-1-Aminopropan-2-ol <=> ADP + Orthophosphate + Adenosyl cobinamide (R07302, EC 6.3.1.10). Catalysed by adenosylcobinamide-phosphate synthase: K7396_27525.
Step 4: Adenosyl cobinamide => Adenosyl cobinamide phosphate. Adenosyl cobinamide + ATP <=> Adenosyl cobinamide phosphate + ADP (R05221, EC 2.7.1.156). Catalysed by adenosylcobinamide kinase / adenosylcobinamide-phosphate guanylyltransferase: K7396_26095. Alternatively: Adenosyl cobinamide + GTP <=> Adenosyl cobinamide phosphate + GDP (R06558, EC 2.7.1.156). Catalysed by adenosylcobinamide kinase / adenosylcobinamide-phosphate guanylyltransferase: K7396_26095.
- Alternative to steps 3-4: Adenosyl cobyrinate hexaamide => Adenosyl cobinamide phosphate. Adenosyl cobyrinate hexaamide + D-1-Aminopropan-2-ol O-phosphate + ATP <=> Adenosyl cobinamide phosphate + ADP + Orthophosphate (R06529, EC 6.3.1.10). Catalysed by adenosylcobinamide-phosphate synthase: K7396_27525.
Step 5: Adenosyl cobinamide phosphate => Adenosine-GDP-cobinamide. Adenosyl cobinamide phosphate + GTP <=> Adenosine-GDP-cobinamide + Diphosphate (R05222, EC 2.7.7.62). Catalysed by adenosylcobinamide kinase / adenosylcobinamide-phosphate guanylyltransferase: K7396_26095.
Step 6: New starting compound: Dimethylbenzimidazole => N1-(5-Phospho-alpha-D-ribosyl)-5,6-dimethylbenzimidazole. Nicotinate D-ribonucleotide + Dimethylbenzimidazole <=> Nicotinate + N1-(5-Phospho-alpha-D-ribosyl)-5,6-dimethylbenzimidazole + H+ (R04148, EC 2.4.2.21). Catalysed by nicotinate-nucleotide--dimethylbenzimidazole phosphoribosyltransferase: cobT (K7396_26085), cobT (K7396_29275).
Step 7: N1-(5-Phospho-alpha-D-ribosyl)-5,6-dimethylbenzimidazole => alpha-Ribazole. N1-(5-Phospho-alpha-D-ribosyl)-5,6-dimethylbenzimidazole + H2O <=> alpha-Ribazole + Orthophosphate (R04594, EC 3.1.3.73). Catalysed by ribonuclease H / adenosylcobalamin/alpha-ribazole phosphatase: K7396_25470.
Step 8: Adenosine-GDP-cobinamide + alpha-Ribazole => Cobamide coenzyme. Cobamide coenzyme + GMP <=> Adenosine-GDP-cobinamide + alpha-Ribazole (R05223, EC 2.7.8.26). Catalysed by adenosylcobinamide-GDP ribazoletransferase: K7396_26065.

[Heme biosynthesis, bacteria, glutamyl-tRNA => coproporphyrin III => heme (module M00926, complete in this genome)]
Step 1: L-Glutamyl-tRNA(Glu) => (S)-4-Amino-5-oxopentanoate. L-Glutamyl-tRNA(Glu) + NADPH + H+ <=> (S)-4-Amino-5-oxopentanoate + tRNA(Glu) + NADP+ (R04109, EC 1.2.1.70). Catalysed by glutamyl-tRNA reductase: K7396_19460.
Step 2: (S)-4-Amino-5-oxopentanoate => 5-Aminolevulinate. 5-Aminolevulinate <=> (S)-4-Amino-5-oxopentanoate (R02272, EC 5.4.3.8). Catalysed by glutamate-1-semialdehyde 2,1-aminomutase: hemL (K7396_19585).
Step 3: 5-Aminolevulinate => Porphobilinogen. 2 5-Aminolevulinate <=> Porphobilinogen + 2 H2O (R00036, EC 4.2.1.24). Catalysed by porphobilinogen synthase: hemB (K7396_19485).
Step 4: Porphobilinogen => Hydroxymethylbilane. 4 Porphobilinogen + H2O <=> Hydroxymethylbilane + 4 Ammonia (R00084, EC 2.5.1.61). Catalysed by hydroxymethylbilane synthase: hemC (K7396_19465), hemC (K7396_34570).
Step 5: Hydroxymethylbilane => Uroporphyrinogen III. Hydroxymethylbilane <=> Uroporphyrinogen III + H2O (R03165, EC 4.2.1.75). Catalysed by uroporphyrinogen-III synthase: K7396_22550; uroporphyrinogen III methyltransferase / synthase: K7396_19470.
Step 6: Uroporphyrinogen III => Coproporphyrinogen III. Uroporphyrinogen III <=> Coproporphyrinogen III + 4 CO2 (R03197, EC 4.1.1.37). Catalysed by uroporphyrinogen decarboxylase: hemE (K7396_08555).
Step 7: Coproporphyrinogen III => Coproporphyrin III. Coproporphyrinogen III + 3 Oxygen <=> Coproporphyrin III + 3 Hydrogen peroxide (R04178, EC 1.3.3.15). Catalysed by protoporphyrinogen/coproporphyrinogen III oxidase: hemG (K7396_08540).
Step 8: Coproporphyrin III => Fe-coproporphyrin III. Fe-coproporphyrin III + 2 H+ <=> Coproporphyrin III + Fe2+ (R11329, EC 4.99.1.9). Catalysed by protoporphyrin/coproporphyrin ferrochelatase: K7396_09225.
Step 9: Fe-coproporphyrin III => Heme. Fe-coproporphyrin III + 2 Hydrogen peroxide <=> Heme + 2 CO2 + 4 H2O (R11522, EC 1.3.98.5). Catalysed by hydrogen peroxide-dependent heme synthase: K7396_08535.

[Siroheme biosynthesis, glutamyl-tRNA => siroheme (module M00846, complete in this genome)]
Step 1: L-Glutamyl-tRNA(Glu) => (S)-4-Amino-5-oxopentanoate. Reaction R04109 (K7396_19460), as in step 1 of module M00926.
Step 2: (S)-4-Amino-5-oxopentanoate => 5-Aminolevulinate. Reaction R02272 (hemL), as in step 2 of module M00926.
Step 3: 5-Aminolevulinate => Porphobilinogen. Reaction R00036 (hemB), as in step 3 of module M00926.
Step 4: Porphobilinogen => Hydroxymethylbilane. Reaction R00084 (hemC), as in step 4 of module M00926.
Step 5: Hydroxymethylbilane => Uroporphyrinogen III. Reaction R03165 (K7396_22550, K7396_19470), as in step 5 of module M00926.
Step 6: Uroporphyrinogen III => Precorrin 2. 2 S-Adenosyl-L-methionine + Uroporphyrinogen III <=> 2 S-Adenosyl-L-homocysteine + Precorrin 2 (R03194, EC 2.1.1.107). Catalysed by uroporphyrin-III C-methyltransferase / precorrin-2 dehydrogenase / sirohydrochlorin ferrochelatase: cobA (K7396_29280); uroporphyrinogen III methyltransferase / synthase: K7396_19470.
Step 7: Precorrin 2 => Sirohydrochlorin. Precorrin 2 + NAD+ <=> Sirohydrochlorin + NADH + H+ (R03947, EC 1.3.1.76). Catalysed by uroporphyrin-III C-methyltransferase / precorrin-2 dehydrogenase / sirohydrochlorin ferrochelatase: cobA.
Step 8: Sirohydrochlorin => Siroheme. Siroheme + 2 H+ <=> Fe2+ + Sirohydrochlorin (R02864, EC 4.99.1.4). Catalysed by uroporphyrin-III C-methyltransferase / precorrin-2 dehydrogenase / sirohydrochlorin ferrochelatase: cobA.

[Cobalamin biosynthesis, anaerobic, uroporphyrinogen III => sirohydrochlorin => cobyrinate a,c-diamide (module M00924, partly present)]
Step 1: Uroporphyrinogen III => Precorrin 2. Reaction R03194 (cobA, K7396_19470), as in step 6 of module M00846.
Step 2: Precorrin 2 => Sirohydrochlorin. Reaction R03947 (cobA), as in step 7 of module M00846.
Step 3: Sirohydrochlorin => Cobalt-sirohydrochlorin. Sirohydrochlorin + Cobalt ion <=> Cobalt-sirohydrochlorin + 2 H+ (R05807, EC 4.99.1.3). Catalysed by sirohydrochlorin cobaltochelatase: K7396_27495.
Step 4: Cobalt-sirohydrochlorin => Cobalt-factor III. Cobalt-sirohydrochlorin + S-Adenosyl-L-methionine <=> Cobalt-factor III + S-Adenosyl-L-homocysteine (R05808, EC 2.1.1.151). Catalysed by precorrin-2 C20-methyltransferase / precorrin-3B C17-methyltransferase: K7396_18320.
Step 5: Cobalt-factor III => Cobalt-precorrin 4. Reaction R11580. No gene is listed for this step.
Step 6: Cobalt-precorrin 4 => Cobalt-precorrin 5A. Cobalt-precorrin 4 + S-Adenosyl-L-methionine <=> Cobalt-precorrin 5A + S-Adenosyl-L-homocysteine (R05810, EC 2.1.1.271). Catalysed by precorrin-4/cobalt-precorrin-4 C11-methyltransferase: cobM (K7396_18275).
Step 7: Cobalt-precorrin 5A => Cobalt-precorrin 5B. Reaction R07772. No gene is listed for this step.
Step 8: Cobalt-precorrin 5B => Cobalt-precorrin 6. Cobalt-precorrin 5B + S-Adenosyl-L-methionine <=> Cobalt-precorrin 6 + S-Adenosyl-L-homocysteine (R07773, EC 2.1.1.195). Catalysed by cobalt-precorrin-5B (C1)-methyltransferase: K7396_18290.
Step 9: Cobalt-precorrin 6 => Cobalt-dihydro-precorrin 6. Cobalt-precorrin 6 + NADH + H+ <=> Cobalt-dihydro-precorrin 6 + NAD+ (R05812, EC 1.3.1.106). Catalysed by precorrin-6A/cobalt-precorrin-6A reductase: K7396_18295.
Step 10: Cobalt-dihydro-precorrin 6 => Cobalt-precorrin 7. Cobalt-dihydro-precorrin 6 + S-Adenosyl-L-methionine <=> Cobalt-precorrin 7 + S-Adenosyl-L-homocysteine + CO2 (R07774, EC 2.1.1.196). Catalysed by precorrin-6B C5,15-methyltransferase / cobalt-precorrin-6B C5,C15-methyltransferase: cbiE (K7396_18270), cbiE (K7396_29270).
Step 11: Cobalt-precorrin 7 => Cobalt-precorrin 8. Cobalt-precorrin 7 + S-Adenosyl-L-methionine <=> Cobalt-precorrin 8 + S-Adenosyl-L-homocysteine (R07775, EC 2.1.1.289). Catalysed by precorrin-6B C5,15-methyltransferase / cobalt-precorrin-6B C5,C15-methyltransferase: cbiE.
Step 12: Cobalt-precorrin 8 <=> Cobyrinate (R05814, EC 5.4.99.60). Catalysed by precorrin-8X/cobalt-precorrin-8 methylmutase: K7396_18325.
Step 13: Cobyrinate => Cob(II)yrinate a,c diamide. Cobyrinate + 2 L-Glutamine + 2 ATP + 2 H2O <=> Cob(II)yrinate a,c diamide + 2 L-Glutamate + 2 ADP + 2 Orthophosphate (R05815, EC 6.3.5.11). Catalysed by cobyrinic acid a,c-diamide synthase: K7396_27505.

[Cobalamin biosynthesis, aerobic, uroporphyrinogen III => precorrin 2 => cobyrinate a,c-diamide (module M00925, partly present)]
Step 1: Uroporphyrinogen III => Precorrin 2. Reaction R03194 (cobA, K7396_19470), as in step 6 of module M00846.
Step 2: Precorrin 2 => Precorrin 3A. S-Adenosyl-L-methionine + Precorrin 2 <=> S-Adenosyl-L-homocysteine + Precorrin 3A + H+ (R03948, EC 2.1.1.130). Catalysed by precorrin-2 C20-methyltransferase / precorrin-3B C17-methyltransferase: K7396_18320.
Step 3: Precorrin 3A => Precorrin 3B. Precorrin 3A + Oxygen + NADH + H+ <=> Precorrin 3B + NAD+ + H2O (R05217, EC 1.14.13.83). Catalysed by precorrin-3B synthase: cobG (K7396_18330).
Step 4: Precorrin 3B => Precorrin 4. S-Adenosyl-L-methionine + Precorrin 3B <=> S-Adenosyl-L-homocysteine + Precorrin 4 (R05180, EC 2.1.1.131). Catalysed by precorrin-2 C20-methyltransferase / precorrin-3B C17-methyltransferase: K7396_18320.
Step 5: Precorrin 4 => Precorrin 5. S-Adenosyl-L-methionine + Precorrin 4 <=> S-Adenosyl-L-homocysteine + Precorrin 5 (R05181, EC 2.1.1.133). Catalysed by precorrin-4/cobalt-precorrin-4 C11-methyltransferase: cobM.
Step 6: Precorrin 5 => Precorrin 6X. Reaction R05219. No gene is listed for this step.
Step 7: Precorrin 6X => Precorrin 6Y. Precorrin 6Y + NADP+ <=> Precorrin 6X + NADPH + H+ (R05150, EC 1.3.1.54). Catalysed by precorrin-6A/cobalt-precorrin-6A reductase: K7396_18295.
Step 8: Precorrin 6Y => Precorrin 8X. 2 S-Adenosyl-L-methionine + Precorrin 6Y <=> 2 S-Adenosyl-L-homocysteine + Precorrin 8X + CO2 (R05149, EC 2.1.1.132). Catalysed by precorrin-6B C5,15-methyltransferase / cobalt-precorrin-6B C5,C15-methyltransferase: cbiE.
Step 9: Precorrin 8X <=> Hydrogenobyrinate (R05177, EC 5.4.99.61). Catalysed by precorrin-8X/cobalt-precorrin-8 methylmutase: K7396_18325.
Step 10: Hydrogenobyrinate => Hydrogenobyrinate a,c diamide. Hydrogenobyrinate + 2 L-Glutamine + 2 ATP + 2 H2O <=> Hydrogenobyrinate a,c diamide + 2 Orthophosphate + 2 L-Glutamate + 2 ADP (R05224, EC 6.3.5.9). Catalysed by cobyrinic acid a,c-diamide synthase: K7396_27505.
Step 11: Hydrogenobyrinate a,c diamide => Cob(II)yrinate a,c diamide. Hydrogenobyrinate a,c diamide + Cobalt ion + ATP + H2O <=> Cob(II)yrinate a,c diamide + Orthophosphate + ADP + H+ (R05227, EC 6.6.1.2). Catalysed by cobaltochelatase CobN: cobN (K7396_18335).

[Heme biosynthesis, plants and bacteria, glutamate => heme (module M00121, partly present)]
Step 1: L-Glutamate => L-Glutamyl-tRNA(Glu). tRNA(Glu) + L-Glutamate + ATP <=> L-Glutamyl-tRNA(Glu) + Diphosphate + AMP (R05578, EC 6.1.1.17). Catalysed by glutamyl-tRNA synthetase: gltX (K7396_10560).
Step 2: L-Glutamyl-tRNA(Glu) => (S)-4-Amino-5-oxopentanoate. Reaction R04109 (K7396_19460), as in step 1 of module M00926.
Step 3: (S)-4-Amino-5-oxopentanoate => 5-Aminolevulinate. Reaction R02272 (hemL), as in step 2 of module M00926.
Step 4: 5-Aminolevulinate => Porphobilinogen. Reaction R00036 (hemB), as in step 3 of module M00926.
Step 5: Porphobilinogen => Hydroxymethylbilane. Reaction R00084 (hemC), as in step 4 of module M00926.
Step 6: Hydroxymethylbilane => Uroporphyrinogen III. Reaction R03165 (K7396_22550, K7396_19470), as in step 5 of module M00926.
Step 7: Uroporphyrinogen III => Coproporphyrinogen III. Reaction R03197 (hemE), as in step 6 of module M00926.
Step 8: Coproporphyrinogen III => Protoporphyrinogen IX. Reaction R03220 or R06895. No gene is listed for this step.
Step 9: Protoporphyrinogen IX => Protoporphyrin. Protoporphyrinogen IX + 3 Oxygen <=> Protoporphyrin + 3 Hydrogen peroxide (R03222, EC 1.3.3.4). Catalysed by protoporphyrinogen/coproporphyrinogen III oxidase: hemG.
Step 10: Protoporphyrin => Heme. Protoporphyrin + Fe2+ <=> Heme + 2 H+ (R00310, EC 4.98.1.1). Catalysed by protoporphyrin/coproporphyrin ferrochelatase: K7396_09225.

[Further reactions]
- Cob(I)yrinate a,c diamide => Adenosyl cobyrinate a,c diamide. Cob(I)yrinate a,c diamide + ATP <=> Adenosyl cobyrinate a,c diamide + Triphosphate (R05220, EC 2.5.1.17). Catalysed by cob(I)alamin adenosyltransferase: K7396_11480; cob(I)alamin adenosyltransferase: cobO.
- Uroporphyrinogen I => Coproporphyrinogen I. Uroporphyrinogen I <=> Coproporphyrinogen I + 4 CO2 (R04972, EC 4.1.1.37). Catalysed by uroporphyrinogen decarboxylase: hemE.
- Protoporphyrin => Magnesium protoporphyrin. ATP + Protoporphyrin + Magnesium cation + H2O <=> ADP + Orthophosphate + Magnesium protoporphyrin + 2 H+ (R03877, EC 6.6.1.1). Catalysed by magnesium chelatase subunit D: K7396_27515.
- Fe2+ => Fe3+. Oxygen + 4 Fe2+ + 4 H+ <=> 4 Fe3+ + 2 H2O (R00078, EC 1.16.3.1). Catalysed by bacterioferritin: K7396_08960, bfr (K7396_26365); multicopper oxidase: K7396_25735.
- Biliverdin => Bilirubin. Bilirubin + Oxidised coenzyme F420-(gamma-Glu)n <=> Biliverdin + Reduced coenzyme F420-(gamma-Glu)n (R12481, EC 1.3.98.-). Catalysed by F420H(2)-dependent biliverdin reductase: K7396_18880.
- Heme => Heme O. Heme + H2O + trans,trans-Farnesyl diphosphate <=> Heme O + Diphosphate (R07411, EC 2.5.1.141). Catalysed by heme o synthase: K7396_27280.
- Heme O => Heme A. Heme O + H2O + 2 Acceptor <=> Heme A + 2 Reduced acceptor (R07412, EC 1.17.99.9). Catalysed by heme a synthase: K7396_07325, K7396_27295.
- Heme => Biliverdin + Fe2+. Heme + 6 Reduced ferredoxin + 3 Oxygen + 6 H+ <=> Biliverdin + Fe2+ + CO + 6 Oxidized ferredoxin + 3 H2O (R11579, EC 1.14.15.20). Catalysed by heme oxygenase (biliverdin-producing, ferredoxin): K7396_25620.
- Cob(I)alamin => Cobamide coenzyme. ATP + Cob(I)alamin <=> Triphosphate + Cobamide coenzyme (R01492, EC 2.5.1.17). Catalysed by cob(I)alamin adenosyltransferase: K7396_11480; cob(I)alamin adenosyltransferase: cobO.
- Cobinamide => Adenosyl cobinamide. ATP + Cobinamide <=> Triphosphate + Adenosyl cobinamide (R07268, EC 2.5.1.17). Catalysed by cob(I)alamin adenosyltransferase: K7396_11480; cob(I)alamin adenosyltransferase: cobO.

[Modules complete in this genome]
- Cobalamin biosynthesis, cobyrinate a,c-diamide => cobalamin (M00122)
- Siroheme biosynthesis, glutamyl-tRNA => siroheme (M00846)
- Heme biosynthesis, bacteria, glutamyl-tRNA => coproporphyrin III => heme (M00926)
